A KEGG organism pathway
Organism: Myxococcus stipitatus (Prokaryotes > Bacteria > Myxococcota > Myxococcus)
Derived from the reference map by orthology, which does not show that the pathway is active here.
Only part of this genome's gene assignments is listed here.

[Reactions]
* Anthraniloyl-CoA => 2-Methylquinolin-4-ol. Anthraniloyl-CoA + 2 Malonyl-CoA <=> 2-Methylquinolin-4-ol + 3 CO2 + 3 CoA (R12049, EC 2.3.1.-). Catalysed by acyl carrier protein: MYSTI_02516.

This pathway is Biosynthesis of various antibiotics - Myxococcus stipitatus.
KEGG pathway msd00998
Class: Metabolism > Biosynthesis of other secondary metabolites
